Lelliottia_amnigena_S4_bc4_testmultiplegenomes (TheMEMOLab/SalmonMicrobialGenomeAtlas_SMGA): Nitrogen metabolism
Organism: Lelliottia amnigena
6 reactions and 10 genes.
The model file names no subsystems; reactions are grouped by the subsystem or pathway that their identifiers have in BiGG, VMH, KEGG or MetaCyc, so a group may be only a fragment of its pathway.

1. carbonate hydro lyase carbon dioxide forming (R_rxn00102), EC 4.2.1.1
   H+ + Bicarbonate <-> H2O + CO2  (cytosol)
   Genes: (Lelliottia_amnigena_S4_bc4__testmultiplegenomes.RAST.CDS.4229 or Lelliottia_amnigena_S4_bc4__testmultiplegenomes.RAST.CDS.3141) or Lelliottia_amnigena_S4_bc4__testmultiplegenomes.RAST.CDS.1879

2. ammonia NAD plus oxidoreductase (R_rxn00109), EC 1.7.1.10, 1.7.99.1
   H2O + Ammonium + Nicotinamide adenine dinucleotide <-> 2 H+ + Nicotinamide adenine dinucleotide - reduced + hdxlamn  (cytosol)
   Genes: Lelliottia_amnigena_S4_bc4__testmultiplegenomes.RAST.CDS.3788

3. NIRBD RXNc (R_rxn00568), EC 1.6.6.-, 1.7.1.15, 1.7.1.4
   5 H+ + 3 Nicotinamide adenine dinucleotide - reduced + Nitrite -> 2 H2O + Ammonium + 3 Nicotinamide adenine dinucleotide  (cytosol)
   Genes: (Lelliottia_amnigena_S4_bc4__testmultiplegenomes.RAST.CDS.1985 or Lelliottia_amnigena_S4_bc4__testmultiplegenomes.RAST.CDS.334 or Lelliottia_amnigena_S4_bc4__testmultiplegenomes.RAST.CDS.335) and Lelliottia_amnigena_S4_bc4__testmultiplegenomes.RAST.CDS.1986 and Lelliottia_amnigena_S4_bc4__testmultiplegenomes.RAST.CDS.333

4. Nitrite reductase NADPH (R_rxn00569), EC 1.7.1.4
   5 H+ + 3 Nicotinamide adenine dinucleotide phosphate - reduced + Nitrite -> 2 H2O + Ammonium + 3 Nicotinamide adenine dinucleotide phosphate  (cytosol)
   Genes: Lelliottia_amnigena_S4_bc4__testmultiplegenomes.RAST.CDS.1986 or (Lelliottia_amnigena_S4_bc4__testmultiplegenomes.RAST.CDS.334 or Lelliottia_amnigena_S4_bc4__testmultiplegenomes.RAST.CDS.335 or Lelliottia_amnigena_S4_bc4__testmultiplegenomes.RAST.CDS.1985)

5. nitrous oxide NAD plus oxidoreductase (R_rxn01806), EC 1.7.1.14
   H+ + Nicotinamide adenine dinucleotide - reduced + 2 Nitric oxide -> H2O + Nicotinamide adenine dinucleotide + Nitrous oxide  (cytosol)
   Genes: Lelliottia_amnigena_S4_bc4__testmultiplegenomes.RAST.CDS.1332

6. carbamate hydro lyase (R_rxn05064), EC 3.5.1.110, 4.2.1.104
   2 H+ + cbmt -> CO2 + Ammonium  (cytosol)
   Genes: unknown gene

Genes: Lelliottia_amnigena_S4_bc4__testmultiplegenomes.RAST.CDS.4229, Lelliottia_amnigena_S4_bc4__testmultiplegenomes.RAST.CDS.3141, Lelliottia_amnigena_S4_bc4__testmultiplegenomes.RAST.CDS.1879, Lelliottia_amnigena_S4_bc4__testmultiplegenomes.RAST.CDS.3788, Lelliottia_amnigena_S4_bc4__testmultiplegenomes.RAST.CDS.1985, Lelliottia_amnigena_S4_bc4__testmultiplegenomes.RAST.CDS.334, Lelliottia_amnigena_S4_bc4__testmultiplegenomes.RAST.CDS.335, Lelliottia_amnigena_S4_bc4__testmultiplegenomes.RAST.CDS.1986, Lelliottia_amnigena_S4_bc4__testmultiplegenomes.RAST.CDS.333, Lelliottia_amnigena_S4_bc4__testmultiplegenomes.RAST.CDS.1332